A KEGG organism pathway
Organism: Rhizobium binxianense (Prokaryotes > Bacteria > Alphaproteobacteria > Rhizobium)
The steps and any description are KEGG's general ones. This genome's genes are matched to them by orthology.

Reactions
- UDP-glucose => UDP-6-sulfoquinovose. UDP-glucose + Sulfite <=> UDP-6-sulfoquinovose + H2O (R05775, EC 3.13.1.1). Catalysed by UDP-sulfoquinovose synthase: PO860_16620.
- (2R)-3-Sulfolactate <=> 3-Sulfopyruvate. (2R)-3-Sulfolactate + NAD+ <=> 3-Sulfopyruvate + NADH + H+ (R07136, EC 1.1.1.37). Catalysed by malate dehydrogenase: mdh (PO860_19040).

Name of this pathway: Sulfoquinovose metabolism - Rhizobium binxianense
KEGG pathway rbin00566
